Response to heavy metals

Organism: Phoenix dactylifera
Source: Plant Reactome R-PDA-9618278; GO: response to abiotic stimulus (GO:0009628)

Inferred computationally, by protein orthology, from the curated rice pathway; names of forms and residue numbers follow that pathway's proteins.

Part of: Responses to stimuli: abiotic stimuli and stresses
Contains the pathways:
- Arsenic uptake and detoxification
- Response to Aluminum stress

Genes (sub-pathways included) (31): PDK_30s1006141g002, PDK_30s1010811g001, PDK_30s1101131g001, PDK_30s1119321g003, PDK_30s1162971g004, PDK_30s1175371g001, PDK_30s1205861g001, PDK_30s1210041g001, PDK_30s660091g003, PDK_30s664461g002, PDK_30s666411g001, PDK_30s667821g002, PDK_30s697301g001, PDK_30s708971g005, PDK_30s709191g001, PDK_30s719191g002, PDK_30s724751g004, PDK_30s761911g001, PDK_30s777881g001, PDK_30s786071g003, PDK_30s802771g001, PDK_30s838921g006, PDK_30s853031g001, PDK_30s890451g001, PDK_30s900801g003, PDK_30s904221g002, PDK_30s907631g002, PDK_30s938061g001, PDK_30s938931g001, PDK_30s959991g005, PDK_30s963711g001